# Tomm7
Organism: Mus musculus (translated from human by orthology)
Identifier: Q9D173
Protein name: Mitochondrial import receptor subunit TOM7 homolog

Regulation collected from pathway and interaction resources:
- Binding partners, no direction known: Tomm22 [HINT, HPRD, SPIKE; PMID 12198123, 17145710]; Tomm40 [HINT, HPRD, SPIKE; PMID 33083003, 33846286, 35733257, 12198123, 17145710]